Regulon: TCP14 targets
Species: Solanum lycopersicum
Database: PlantRegMap
Transcription factor gene: Solyc04g009180.1
Product: TCP transcription factor 14
Method: promoter motif matches that lie in conserved elements or pass the FunTFBS conservation filter

Targets with a functional binding site (FunTFBS) (114):
ERF-H2, GH3.2, GID1ac, Lyk3, MYB12, Solyc00g023600.1, Solyc00g118680.2, Solyc00g125990.1, Solyc00g231780.1, Solyc01g005690.2, Solyc01g008560.2, Solyc01g013960.1, Solyc01g017560.1, Solyc01g057030.1, Solyc01g058490.1, Solyc01g073770.2, Solyc01g079670.2, Solyc01g079880.2, Solyc01g091480.2, Solyc01g094170.2, Solyc01g095700.2, Solyc01g099090.2, Solyc01g100210.2, Solyc01g106280.2, Solyc01g106290.2,
Solyc01g106470.2, Solyc01g107870.2, Solyc01g107980.2, Solyc01g108500.2, Solyc01g111500.2, Solyc02g068030.1, Solyc02g070210.2, Solyc02g077840.1, Solyc02g078130.2, Solyc02g078500.2, Solyc02g078670.2, Solyc02g080820.2, Solyc02g086190.1, Solyc02g087450.2, Solyc02g088330.2, Solyc02g093890.1, Solyc03g006470.2, Solyc03g006610.2, Solyc03g045010.1, Solyc03g063500.1, Solyc03g080080.2, Solyc03g098730.1, Solyc03g112930.2, Solyc03g113540.2, Solyc03g114160.1,
Solyc03g117420.2, Solyc03g117770.2, Solyc03g118620.2, Solyc03g119150.2, Solyc03g123560.2, Solyc04g007740.1, Solyc04g008070.1, Solyc04g054810.2, Solyc04g055160.2, Solyc04g073970.2, Solyc04g076400.2, Solyc04g076800.2, Solyc04g079430.2, Solyc04g081550.2, Solyc04g082960.1, Solyc05g005760.2, Solyc05g007490.2, Solyc05g009520.1, Solyc05g010590.2, Solyc05g012450.2, Solyc05g041530.2, Solyc05g055070.2, Solyc06g024360.1, Solyc06g036000.2, Solyc06g069880.1,
Solyc06g073520.2, Solyc06g074170.2, Solyc07g032120.1, Solyc07g051840.2, Solyc07g053550.1, Solyc07g054220.1, Solyc07g063530.2, Solyc07g064230.2, Solyc08g006160.2, Solyc08g045770.1, Solyc08g078840.2, Solyc08g080900.2, Solyc09g007380.2, Solyc09g009210.2, Solyc09g031850.1, Solyc09g050020.1, Solyc09g064780.2, Solyc09g065190.1, Solyc09g075890.2, Solyc09g097910.2, Solyc10g005550.1, Solyc10g006140.2, Solyc10g050720.1, Solyc10g079370.1, Solyc10g080000.1,
Solyc11g007590.1, Solyc11g008250.1, Solyc11g010320.1, Solyc11g013810.1, Solyc11g043180.1, Solyc11g066140.1, Solyc12g006490.1, Solyc12g008510.1, Solyc12g041980.1, Solyc12g043060.1, Solyc12g056490.1, SRK2C, TBG3, ZIP

Targets with a motif in a conserved element (211):
ABCG22, CO3, CYC1, CycA1, Dof22, FKBP43, fsm1, GWD, MBD5, MYC2, OFP15, PURA, Solyc00g011140.1, Solyc00g011160.1, Solyc00g013160.1, Solyc00g013170.1, Solyc00g014810.1, Solyc00g014820.2, Solyc00g020030.1, Solyc00g022090.1, Solyc00g112180.1, Solyc01g007630.2, Solyc01g007700.2, Solyc01g007710.2, Solyc01g008170.2,
Solyc01g017060.1, Solyc01g017500.1, Solyc01g079660.2, Solyc01g080500.2, Solyc01g088500.2, Solyc01g091470.2, Solyc01g091770.2, Solyc01g094570.2, Solyc01g094920.2, Solyc01g098750.2, Solyc01g099460.1, Solyc01g099480.2, Solyc01g099960.2, Solyc01g103170.2, Solyc01g104250.2, Solyc01g108090.1, Solyc01g109560.2, Solyc01g109700.2, Solyc01g109870.2, Solyc01g110560.2, Solyc01g110770.2, Solyc01g110930.1, Solyc01g111010.2, Solyc02g011890.1, Solyc02g011970.1,
Solyc02g032070.1, Solyc02g065060.2, Solyc02g067080.2, Solyc02g068380.2, Solyc02g071220.2, Solyc02g072190.2, Solyc02g077660.2, Solyc02g078120.1, Solyc02g079270.2, Solyc02g080910.2, Solyc02g083250.2, Solyc02g083410.2, Solyc02g083890.2, Solyc02g088690.2, Solyc02g088790.2, Solyc02g089070.2, Solyc02g090690.1, Solyc02g094040.2, Solyc03g007400.1, Solyc03g013220.1, Solyc03g019820.2, Solyc03g026400.1, Solyc03g058250.1, Solyc03g058260.1, Solyc03g061580.1,
Solyc03g078710.1, Solyc03g080100.2, Solyc03g083670.1, Solyc03g093310.2, Solyc03g095860.2, Solyc03g096200.1, Solyc03g097560.2, Solyc03g098000.2, Solyc03g113090.2, Solyc03g113720.2, Solyc03g116160.1, Solyc03g117730.2, Solyc03g118160.1, Solyc03g119390.2, Solyc03g119620.1, Solyc03g123580.2, Solyc04g008090.2, Solyc04g008550.2, Solyc04g009630.2, Solyc04g009990.2, Solyc04g012060.2, Solyc04g025180.2, Solyc04g051350.2, Solyc04g055080.2, Solyc04g071420.2,
Solyc04g072450.2, Solyc04g073940.2, Solyc04g074390.2, Solyc04g074720.2, Solyc04g076220.2, Solyc04g077200.1, Solyc04g077960.1, Solyc04g080540.2, Solyc04g082290.2, Solyc04g082900.2, Solyc04g082990.2, Solyc05g009310.2, Solyc05g013670.2, Solyc05g014720.2, Solyc05g041520.1, Solyc05g045650.2, Solyc05g045860.1, Solyc05g045870.1, Solyc05g054480.2, Solyc06g010180.1, Solyc06g024260.1, Solyc06g048990.1, Solyc06g051000.2, Solyc06g064940.2, Solyc06g065210.2,
Solyc06g070970.2, Solyc06g073940.2, Solyc06g076030.2, Solyc06g083310.2, Solyc06g084290.2, Solyc07g006630.2, Solyc07g007480.1, Solyc07g019510.2, Solyc07g019520.1, Solyc07g020800.2, Solyc07g021350.1, Solyc07g021460.1, Solyc07g032180.2, Solyc07g053900.2, Solyc07g063480.2, Solyc07g065880.2, Solyc08g005460.2, Solyc08g008660.2, Solyc08g045860.1, Solyc08g065500.1, Solyc08g065850.1, Solyc08g065940.2, Solyc08g065950.1, Solyc08g067630.2, Solyc08g076150.2,
Solyc08g080100.2, Solyc08g083140.2, Solyc08g083400.2, Solyc09g007290.2, Solyc09g009810.1, Solyc09g011690.2, Solyc09g011810.2, Solyc09g015660.2, Solyc09g025310.2, Solyc09g050110.1, Solyc09g050120.1, Solyc09g056320.1, Solyc09g057820.1, Solyc09g064200.2, Solyc09g064910.1, Solyc09g082790.2, Solyc09g090170.1, Solyc10g019230.1, Solyc10g038020.1, Solyc10g039290.1, Solyc10g045760.1, Solyc10g047450.1, Solyc10g050100.1, Solyc10g074540.1, Solyc10g077070.1,
Solyc10g077090.1, Solyc10g079030.1, Solyc10g080310.1, Solyc10g081040.1, Solyc10g085260.1, Solyc10g085800.1, Solyc10g086570.2, Solyc10g086710.1, Solyc11g008200.1, Solyc11g013780.1, Solyc11g021080.1, Solyc11g030790.1, Solyc11g031960.1, Solyc11g039890.1, Solyc11g045480.1, Solyc11g045530.1, Solyc11g051160.1, Solyc11g064940.1, Solyc11g072440.1, Solyc12g009810.1, Solyc12g035760.1, Solyc12g036000.1, Solyc12g036610.1, Solyc12g036630.1, Solyc12g036720.1,
Solyc12g043020.1, Solyc12g089090.1, Solyc12g089140.1, Solyc12g096210.1, tbn1, TCP13, TCP15, TCP17, TCP20, TUB, XTH6
